Organism: Chenopodium quinoa
Source: MapMan bin assignment (MapMan store resource 546)

Genes assigned to this bin (4):
aur62036023-ra, aur62036342-ra, aur62004807-ra, aur62030702-ra

MapMan bin: Protein biosynthesis > organelle machinery > translation termination > ribosome recycling factor (RRF)
Identifier: 17.6.5.3
Parent bin: Protein biosynthesis > organelle machinery > translation termination
